Organism: Chlamydomonas reinhardtii
Source: MapMan bin assignment (PLAZA 5.0)

Genes assigned to this bin (1):
- CHLRE_02g091050v5 (uncharacterized protein)

MapMan bin: Coenzyme metabolism > tetrapyrrol biosynthesis > uroporphyrinogen III formation > porphobilinogen synthase
Identifier: 7.12.2.1
Parent bin: Coenzyme metabolism > tetrapyrrol biosynthesis > uroporphyrinogen III formation
